Cytochrome P450 2B6 (Cytochrome P450 2B12, Cyp2b12, UniProt P33272)

Organism: Rattus norvegicus
EC: 1.14.14.1

Reactions catalysed
Arachidonic acid + Oxygen => 14,15-Epoxy-5,8,11-eicosatrienoic acid + Water
Arachidonic acid + Oxygen => 11,12-Epoxyeicosatrienoic acid + Water
Arachidonic acid + Oxygen => 8,9-Epoxyeicosatrienoic acid + Water
Arachidonic acid + Oxygen => 5,6-Epoxy-8,11,14-eicosatrienoic acid + Water

Function
Cytochromes P450 are a group of heme-thiolate monooxygenases. In liver microsomes, this enzyme is involved in an NADPH-dependent electron transport pathway. This isozyme seems responsible for metabolism of 2,2',4,4',5,5'-hexachlorobiphenyl.